Nutrient uptake > phosphorus assimilation > phosphate homeostasis > E3 ubiquitin ligase (NLA)
Cenchrus purpureus, MapMan bin assignment (PLAZA 5.0)

Identifier: 25.3.3.2
Parent bin: Nutrient uptake > phosphorus assimilation > phosphate homeostasis

Genes assigned to this bin (6):
- GWHGAORA065055
- GWHGAORA049934
- GWHGAORA005946
- GWHGAORA049926
- GWHGAORA019016
- GWHGAORA051593
